3-deoxy-D-manno-octulosonate biosynthesis in Achromobacter kerstersii

Class: Carbohydrate biosynthesis. Proteins placed by automatic annotation (unreviewed entries).

Sub-pathway: 3-deoxy-D-manno-octulosonate from D-ribulose 5-phosphate
Step 2 of 3: 3-deoxy-8-phosphooctulonate synthase (EC 2.5.1.55). Genes: kdsA (LMG3441_01543, A0A6S7A955)
  D-arabinose 5-phosphate + phosphoenolpyruvate + H2O = 3-deoxy-alpha-D-manno-2-octulosonate-8-phosphate + phosphate [RHEA:14053]
